# Protein homeostasis > ubiquitin-proteasome system > 26S proteasome > 19S regulatory particle > ATPase components > regulatory component RPT5

Organism: Prasinoderma coloniale
Source: MapMan bin assignment (PLAZA 5.0)

Genes assigned to this bin (1):
- PRCOL_00003532

Identifier: 19.2.5.2.1.5
Parent bin: Protein homeostasis > ubiquitin-proteasome system > 26S proteasome > 19S regulatory particle > ATPase components
